A KEGG organism pathway
Organism: Naumovozyma dairenensis (Eukaryotes > Fungi > Ascomycetes > Saccharomycetes)
Genes are placed on KEGG's reference pathway by orthology. The organism may not use every step.

Interactions and regulation (reference wiring, genes placed by orthology)
* 3',5'-Cyclic AMP activates NDAI0A00960/NDAI0B00210/NDAI0F01650.
* NDAI0I01510 inhibits NDAI0D01470/NDAI0C03540.
* NDAI0A06690 activates NDAI0B04180.
* NDAI0A06690 indirectly activates NDAI0D03420.
* NDAI0B04180 activates NDAI0H03310.
* NDAI0H03310 activates 3',5'-Cyclic AMP.
* NDAI0A00960/NDAI0B00210/NDAI0F01650 inhibits NDAI0B01340 and NDAI0G03110.
* NDAI0G03110 activates NDAI0B01340.
* NDAI0B01340 induces expression of NDAI0C04590/NDAI0D00440/NDAI0F01090, NDAI0C05230/NDAI0G01320 and NDAI0D04820/NDAI0H00900.
* NDAI0D03420 inhibits NDAI0G03110.
* NDAI0D01470 activates NDAI0D03420 by phosphorylation.
* NDAI0D03800 indirectly activates NDAI0A06750 group (NDAI0A06750, NDAI0B05490, NDAI0C06280, NDAI0F00930, NDAI0G02830).

Genes
* NDAI0B04180 (NDAI_0B04180): hypothetical protein [K07827]
* NDAI0A00960 (NDAI_0A00960): hypothetical protein [K04345; EC 2.7.11.11]
* NDAI0B00210 (NDAI_0B00210): hypothetical protein [K04345; EC 2.7.11.11]
* NDAI0F01650 (NDAI_0F01650): hypothetical protein [K04345; EC 2.7.11.11]
* NDAI0C04590 (NDAI_0C04590): hypothetical protein [K04564; EC 1.15.1.1]
* NDAI0D00440 (NDAI_0D00440): hypothetical protein [K04564; EC 1.15.1.1]
* NDAI0F01090 (NDAI_0F01090): hypothetical protein [K04564; EC 1.15.1.1]
* NDAI0C05230 (NDAI_0C05230): hypothetical protein [K03781; EC 1.11.1.6]
* NDAI0G01320 (NDAI_0G01320): hypothetical protein [K03781; EC 1.11.1.6]
* NDAI0E02370 (NDAI_0E02370): hypothetical protein [K08339]
* NDAI0I01510 (NDAI_0I01510): hypothetical protein [K07200]
* NDAI0D01470 (NDAI_0D01470): hypothetical protein [K07203; EC 2.7.11.1]
* NDAI0C03540 (NDAI_0C03540): hypothetical protein [K07204]
* NDAI0D00420 (NDAI_0D00420): hypothetical protein [K04565; EC 1.15.1.1]
* NDAI0A01600 (NDAI_0A01600): hypothetical protein [K03283]
* NDAI0E04150 (NDAI_0E04150): hypothetical protein [K03283]
* NDAI0F03620 (NDAI_0F03620): hypothetical protein [K03283]
* NDAI0H00350 (NDAI_0H00350): hypothetical protein [K03283]
* NDAI0H03900 (NDAI_0H03900): hypothetical protein [K03283]
* NDAI0G03740 (NDAI_0G03740): hypothetical protein [K06067; EC 3.5.1.98]
* NDAI0A06690 (NDAI_0A06690): hypothetical protein [K12762]
* NDAI0H03310 (NDAI_0H03310): hypothetical protein [K01768; EC 4.6.1.1]
* NDAI0B01340 (NDAI_0B01340): hypothetical protein [K09468]
* NDAI0G03110 (NDAI_0G03110): hypothetical protein [K12767; EC 2.7.11.36]
* NDAI0D03420 (NDAI_0D03420): hypothetical protein [K19800; EC 2.7.11.1]
* NDAI0D04820 (NDAI_0D04820): hypothetical protein [K03695]
* NDAI0H00900 (NDAI_0H00900): hypothetical protein [K03695]
* NDAI0D03800 (NDAI_0D03800): hypothetical protein [K01440; EC 3.5.1.19]
* NDAI0A06750 (NDAI_0A06750): hypothetical protein [K11121; EC 2.3.1.286]
* NDAI0B05490 (NDAI_0B05490): hypothetical protein [K11121; EC 2.3.1.286]
* NDAI0C06280 (NDAI_0C06280): hypothetical protein [K11121; EC 2.3.1.286]
* NDAI0F00930 (NDAI_0F00930): hypothetical protein [K11121; EC 2.3.1.286]
* NDAI0G02830 (NDAI_0G02830): hypothetical protein [K11121; EC 2.3.1.286]

The pathway described above: Longevity regulating pathway - multiple species - Naumovozyma dairenensis
KEGG pathway ndi04213
Class: Organismal Systems > Aging

Aging is a complex process of accumulation of molecular, cellular, and organ damage, leading to loss of function and increased vulnerability to disease and death. Despite the complexity of aging, recent work has shown that dietary restriction (DR) and genetic down-regulation of nutrient-sensing pathways, namely IIS (insulin/insulin-like growth factor signalling) and TOR (target-of- rapamycin) can substantially increase healthy life span of laboratory model organisms. These nutrient signaling pathways are conserved in various organisms. In worms, flies, and mammals, DR reduces signalling through IIS/TOR pathways, deactivating the PI3K/Akt/TOR intracellular signalling cascade and consequently activating the antiaging FOXO family transcription factor(s). In yeast, the effects of DR on life- span extension are associated with reduced activities of the TOR/Sch9 and Ras/PKA pathways and require the serine-threonine kinase Rim15 and transcription factors Gis1 and Msn2/4. These transcription factors (FOXO, DAF-16, Gis1, and Msn2/4) transactivate genes involved in resistance to oxidative stress, energy metabolism, DNA damage repair, glucose metabolism, autophagy and protection of proteins by chaperones.
